LPS core biosynthesis in Micromonospora acroterricola

Class: Bacterial outer membrane biogenesis. Proteins placed by automatic annotation (unreviewed entries).

Member: D-glycero-beta-D-manno-heptose 1-phosphate adenylyltransferase (EC 2.7.7.70). Genes: rfaE2 (DKT68_22200, A0A317CVC8), rfaE2 (DKT68_08930, A0A317D7E8)
  D-glycero-beta-D-manno-heptose 1-phosphate + ATP + H(+) = ADP-D-glycero-beta-D-manno-heptose + diphosphate [RHEA:27465]
Other members. Genes: DKT68_20640 (A0A317CYT5)
